L-cysteine biosynthesis in Salinimonas sediminis

Class: Amino-acid biosynthesis. Proteins placed by automatic annotation (unreviewed entries).

Sub-pathway: L-cysteine from L-serine
Step 1 of 2: serine O-acetyltransferase (EC 2.3.1.30). Genes: D0Y50_18430 (A0A346NRJ8)
  L-serine + acetyl-CoA = O-acetyl-L-serine + CoA [RHEA:24560]
Step 2 of 2: cysteine synthase (EC 2.5.1.47). Genes: cysK (D0Y50_08490, A0A346NLJ2)
  O-acetyl-L-serine + hydrogen sulfide = L-cysteine + acetate [RHEA:14829]
